thiamine diphosphate biosynthesis IV (eukaryotes)

Organism: Oryza nivara
Source: OnivaraCyc enzyme list, placed on PMN pathways by enzyme name (computationally predicted pathway/genome database)

Reactions in order:
1. 4-methyl-5-(2-phosphooxyethyl)thiazole + 4-amino-2-methyl-5-(diphosphooxymethyl)pyrimidine + H+ => thiamine phosphate + diphosphate (EC 2.5.1.3; THI-P-SYN-RXN)
   enzyme: thiamine phosphate synthase, encoded by ONIVA02G19370, ONIVA02G08190, ONIVA05G11710, ONIVA06G26120
2. thiamine phosphate + H2O => thiamine + phosphate (EC 3.1.3.100; RXNQT-4191)
   no enzyme is linked to this step in the database
3. thiamine + ATP => H+ + thiamine diphosphate + AMP (EC 2.7.6.2; THIAMIN-PYROPHOSPHOKINASE-RXN)
   enzyme: thiamine pyrophosphokinase, encoded by ONIVA05G14300, ONIVA10G00130, ONIVA01G17570, ONIVA01G48890

Genes (8): ONIVA02G19370, ONIVA02G08190, ONIVA05G11710, ONIVA06G26120, ONIVA05G14300, ONIVA10G00130, ONIVA01G17570, ONIVA01G48890

Identifier: PWY-6908
Synonyms: thiamin diphosphate biosynthesis IV (eukaryotes); vitamin B1 biosynthesis IV (eukaryotes); thiamine diphosphate biosynthesis (plants)
Pathway class: Thiamine Diphosphate Biosynthesis
Part of: superpathway of thiamine diphosphate biosynthesis III (eukaryotes)
Linked pathways: 4-amino-2-methyl-5-(diphosphooxymethyl)pyrimidine -> 4-amino-2-methyl-5-diphosphomethylpyrimidine biosynthesis II; 4-methyl-5-(2-phosphooxyethyl)thiazole -> thiazole biosynthesis III
Evidence in the reference record: computational

Summary (from the reference record of this pathway):
General Background Thiamine diphosphate, also known as vitamin B1, is known to play a fundamental role in energy metabolism. It is an essential cofactor for a variety of enzymes such as transketolase, pyruvate dehydrogenase, pyruvate decarboxylase, and α-ketoglutarate dehydrogenase [PMID 15326535]. Its discovery followed from the original early research on the anti-beriberi factor found in rice bran. Beriberi, a neurological disease, was particularly prevalent in Asia, where the refining of rice resulted in the removal of the thiamine-containing husk. Thiamine is synthesized de novo by microorganisms, plants and some lower eukaryotes (e.g. Plasmodium), but not by higher eukaryotes, which must obtain it through their diet. About This Pathway Thiamine biosynthesis is composed of the separate formation of the pyrimidine and thiazole moieties, which are subsequently coupled to form thiamine phosphate (see thiamine diphosphate biosynthesis II (Bacillus)). This pathway describes the last part of the thiamine biosynthesis pathway in Staphylococcus aureus - the coupling of the two moieties of thiamine, the thiazole and the pyrimidine, forming thiamine phosphate, and its phosphorylation to the biologically active form, thiamine diphosphate. While most bacteria achieve this phosphorylation in a single step, catalyzed by thiamine monophosphate kinase (thiL) (see thiamine diphosphate biosynthesis II (Bacillus)), eukaryotes lack that enzyme and instead utilize a pathway where thiamine phosphate is first dephosphorylated to thiamine, which is then diphosphorylated to thiamine diphosphate (see superpathway of thiamine diphosphate biosynthesis III (eukaryotes)) [PMID 19888457]. The first step in this pathway is catalyzed in Arabidopsis by the TH1 gene product, a multifunctional, chloroplast-localized protein capable of catalyzing several sequential steps in thiamine (vitamin B1) biosynthesis [PMID 17174261, 16666289]. The next step, Thiamine phosphate phosphatase, has been detected in partially purified Arabidopsis extracts, and was associated with a low molecular weight (~10 kD) protein [PMID 16666289]. However, the exact identity of this enzyme is still not known. The last step in the pathway is catalyzed in Arabidopsis by two similar cytosolic proteins, TPK1 and TPK2 [PMID 17611796]. The subcellular compartmentalization of thiamine biosynthesis is a subject of on-going investigation. While the Arabidopsis proteins TH1, ThiC, and TH1, which catalyze the early parts of the pathway, all localize to the chloroplasts [PMID 18048325, 18332905, 17174261, 11575719], the downstream TPK1 and TPK2 enzymes are both cytosolic in Arabidopsis [PMID 17611796], suggesting that intermediates in the vitamin B1 biosynthesis pathway may need to be transported out of organelles for TPP synthesis to be completed.
